chorismate biosynthesis from 3-dehydroquinate

Organism: Musa acuminata
Source: BananaCyc enzyme list, placed on PMN pathways by enzyme name (computationally predicted pathway/genome database)

Steps:
1. 3-dehydroquinate => H2O + 3-dehydroshikimate (EC 4.2.1.10; 3-DEHYDROQUINATE-DEHYDRATASE-RXN)
   enzyme: 3-dehydroquinate dehydratase, encoded by MA07_G03770
2. H+ + 3-dehydroshikimate + NADPH => shikimate + NADP+ (EC 1.1.1.25; SHIKIMATE-5-DEHYDROGENASE-RXN)
   enzyme: shikimate dehydrogenase, encoded by MA06_G21530, MA07_G03770, MA07_G03780, MA00_G01290
3. shikimate + ATP => H+ + shikimate 3-phosphate + ADP (EC 2.7.1.71; SHIKIMATE-KINASE-RXN)
   enzyme: shikimate kinase, encoded by MA09_G28180, MA03_G20800, MA07_G19200
4. shikimate 3-phosphate + phosphoenolpyruvate => 5-enolpyruvoyl-shikimate 3-phosphate + phosphate (EC 2.5.1.19; 2.5.1.19-RXN)
   enzyme: 3-phosphoshikimate 1-carboxyvinyltransferase, encoded by MA02_G05120, MA09_G21440
5. 5-enolpyruvoyl-shikimate 3-phosphate => phosphate + chorismate (EC 4.2.3.5; CHORISMATE-SYNTHASE-RXN)
   enzyme: chorismate synthase, encoded by MA11_G00450, MA11_G21220, MA08_G14830

Genes (12): MA07_G03770, MA06_G21530, MA07_G03780, MA00_G01290, MA09_G28180, MA03_G20800, MA07_G19200, MA02_G05120, MA09_G21440, MA11_G00450, MA11_G21220, MA08_G14830

Identifier: PWY-6163
Pathway class: Chorismate Biosynthesis
Part of: chorismate biosynthesis I
Linked pathways: 3-dehydroquinate -> 3-dehydroquinate biosynthesis I
Evidence in the reference record: experimental

Summary (from the reference record of this pathway):
Background In this pathway chorismate is synthesized from 3-dehydroquinate. The pathway is found in prokaryotes (both bacteria and archaea) and several eukaryotes, including ascomycete fungi, apicomplexans, plants and algae [PMID 16963634]. However, it's starting point, 3-dehydroquinate, can be synthesized in different routes. In most microorganisms it is synthesized from D-erythrose 4-phosphate (see 3-dehydroquinate biosynthesis I), but the methanogens of the Euryarchaeota phylum utilize an alternative route [PMID 15182204] (see 3-dehydroquinate biosynthesis II (archaea)). Chorismate is an intermediate in the synthesis of the three aromatic amino acids: L-phenylalanine, L-tyrosine and L-tryptophan. These amino acids serve as substrates in other pathways for secondary metabolites such as alkaloids, flavonoids, lignin, coumarin, indole derivatives and other phenolic compounds [PMID 22296303]. Shikimate is an important intermediate in the chorismate biosynthetic pathway. It was first isolated from Japanese star anise. Shikimate is used for the production of some antiviral drugs used to halt the spread of the flu virus, but as a biosynthetic intermediate, it is usually not found in high concentrations in organisms. Shikimate can be easily harvested from the needles of several species of pine trees, and biosynthetic pathways in Escherichia coli have been enhanced to obtain sufficient amounts of the metabolite for commercial use. About this Pathway 3-deoxy-d-arabino-heptulosonate 7-phosphate synthase (DAHP synthase) catalyzes the condensation of phosphoenolpyruvate and D-erythrose 4-phosphate to form 3-deoxy-D-arabino-heptulosonate 7-phosphate (DAHP). It is a crucial enzyme that controls flux through the chorismate pathway in plants [PMID 22296303]. Three different isoforms of the enzyme encoded by aroF, aroG and aroH are expressed in Escherichia coli and these enzymes are subject to feedback inhibition by the aromatic amino acids produced [PMID 4884590]. 3-dehydroquinate synthase catalyzes the transformation of DAHP to 3-dehydroquinate (DHQ). While this reaction requires NAD as a cofactor, there is no net use of NAD as the reaction regenerates it. 3-dehydroquinate dehydratase hydrolyzes DHQ to 3-dehydroshikimate which is subsequently reduced to shikimate by shikimate dehydrogenase. Shikimate kinase catalyzes the fifth reaction in chorismate biosynthesis. The kinase forms a complex with the bifunctional DAHP synthase-chorismate mutase enzyme. The complex may serve as a regulatory unit [PMID 170268]. 5-enolpyruvoylshikimate-3-phosphate synthase catalyzes the penultimate step in chorismate biosynthesis. The synthase is activated by ammonium ions and exhibits allosteric behavior. Glyphosate (N-phosphonomethyl glycine) acts as a competitive inhibitor with respect to PEP and as a partial uncompetitive inhibitor with respect to shikimate 3-P [PMID 3111378, 7744055, 7589547]. Chorismate synthase acts in the shikimate pathway. It catalyses the conversion of 5-enolpyruvylshikimate 3-phosphate into chorismate, the key branch-point intermediate in aromatic biosynthesis.
